# Sopen01g002640 targets

Organism: Solanum pennellii
Source: PlantRegMap
Method: promoter scan with the factor's binding motif, no further support

Genes with the motif in their promoter (445):
Sopen03g026370, Sopen02g013970, Sopen03g030020, Sopen05g011740, Sopen03g015770, Sopen09g008510, Sopen01g036010, Sopen09g032630, Sopen02g009280, Sopen00g010350, Sopen08g025670, Sopen02g004000, Sopen05g034200, Sopen05g033530, Sopen03g005490, Sopen12g027580, Sopen08g027240, Sopen08g027290, Sopen04g028260, Sopen04g028930, Sopen04g004960, Sopen07g005220, Sopen03g030030, Sopen03g006210, Sopen09g009080,
Sopen01g009370, Sopen06g011040, Sopen01g051150, Sopen12g013020, Sopen11g029630, Sopen05g027090, Sopen09g013880, Sopen06g008220, Sopen09g004290, Sopen06g005300, Sopen06g007700, Sopen08g012400, Sopen01g008750, Sopen02g029010, Sopen08g024820, Sopen11g029770, Sopen11g027680, Sopen01g014510, Sopen12g027220, Sopen02g009430, Sopen04g014810, Sopen03g036510, Sopen08g018140, Sopen08g029600, Sopen03g029130,
Sopen02g038410, Sopen06g001800, Sopen11g003410, Sopen09g007050, Sopen03g005840, Sopen01g027980, Sopen09g024690, Sopen08g024340, Sopen04g006050, Sopen08g003820, Sopen06g010930, Sopen05g015960, Sopen03g022380, Sopen02g026590, Sopen00g003440, Sopen09g016500, Sopen12g008290, Sopen06g029340, Sopen10g020100, Sopen07g030250, Sopen11g011900, Sopen03g030040, Sopen05g007070, Sopen04g027270, Sopen09g031200,
Sopen04g016830, Sopen01g016280, Sopen02g005700, Sopen12g007360, Sopen07g023650, Sopen12g032460, Sopen10g013060, Sopen07g005320, Sopen02g016980, Sopen05g023690, Sopen01g051080, Sopen08g016830, Sopen09g002410, Sopen11g023850, Sopen07g018170, Sopen10g032690, Sopen08g006030, Sopen06g034500, Sopen01g017380, Sopen04g025540, Sopen05g018920, Sopen01g005890, Sopen02g007770, Sopen08g031570, Sopen07g011040,
Sopen11g011640, Sopen10g018110, Sopen10g012720, Sopen10g003170, Sopen09g004970, Sopen12g023080, Sopen02g023230, Sopen12g026680, Sopen10g013420, Sopen12g006220, Sopen09g028160, Sopen02g026440, Sopen03g036920, Sopen06g003910, Sopen02g014020, Sopen02g011260, Sopen07g011630, Sopen11g030220, Sopen11g022630, Sopen10g002420, Sopen01g043940, Sopen07g004750, Sopen04g006420, Sopen02g009010, Sopen10g022730,
Sopen12g026380, Sopen05g003610, Sopen08g015920, Sopen09g035300, Sopen12g032140, Sopen05g029100, Sopen03g031880, Sopen02g012980, Sopen11g002110, Sopen05g034020, Sopen02g014000, Sopen03g023330, Sopen01g012230, Sopen11g014300, Sopen12g014480, Sopen06g019630, Sopen12g003530, Sopen10g012530, Sopen10g006140, Sopen11g030320, Sopen12g013100, Sopen07g016380, Sopen07g016410, Sopen05g019500, Sopen10g006940,
Sopen12g025780, Sopen09g028170, Sopen04g015550, Sopen00g002560, Sopen07g007250, Sopen09g017980, Sopen05g033990, Sopen00g005280, Sopen01g007460, Sopen06g005690, Sopen02g010370, Sopen07g002690, Sopen09g005840, Sopen01g001720, Sopen10g029520, Sopen06g030180, Sopen11g009070, Sopen05g005340, Sopen04g006990, Sopen11g011830, Sopen03g030280, Sopen09g011810, Sopen06g004140, Sopen11g005050, Sopen01g007110,
Sopen07g027080, Sopen02g025660, Sopen11g001230, Sopen05g029300, Sopen05g026760, Sopen09g005950, Sopen06g027380, Sopen01g011390, Sopen02g029430, Sopen09g014130, Sopen01g035210, Sopen01g035950, Sopen03g024110, Sopen02g015640, Sopen06g012350, Sopen04g023500, Sopen05g013240, Sopen02g008600, Sopen07g008170, Sopen08g007850, Sopen06g035690, Sopen05g003580, Sopen08g003050, Sopen11g014180, Sopen01g031680,
Sopen01g037650, Sopen11g018610, Sopen01g037340, Sopen03g013740, Sopen09g006650, Sopen04g014550, Sopen09g026050, Sopen07g006020, Sopen02g025350, Sopen06g029770, Sopen07g030670, Sopen07g025880, Sopen04g035150, Sopen09g033880, Sopen09g034340, Sopen03g010050, Sopen01g006250, Sopen06g009970, Sopen08g023530, Sopen02g018400, Sopen10g024690, Sopen06g027010, Sopen02g029030, Sopen04g030100, Sopen01g046760,
Sopen05g007000, Sopen02g019680, Sopen08g002540, Sopen09g004130, Sopen09g024740, Sopen03g027490, Sopen07g033810, Sopen04g004910, Sopen06g014070, Sopen06g027100, Sopen03g031970, Sopen04g027920, Sopen02g021570, Sopen02g019440, Sopen10g011760, Sopen03g039870, Sopen09g024260, Sopen12g002080, Sopen01g052850, Sopen01g016240, Sopen08g009860, Sopen04g028510, Sopen10g008980, Sopen09g006640, Sopen11g006000,
Sopen03g029210, Sopen11g007520, Sopen01g011280, Sopen08g016360, Sopen02g005090, Sopen06g007350, Sopen07g015720, Sopen08g019280, Sopen01g016290, Sopen03g028130, Sopen01g039540, Sopen09g022850, Sopen12g027370, Sopen12g022980, Sopen07g008470, Sopen03g032020, Sopen12g032670, Sopen07g009010, Sopen06g003250, Sopen09g022330, Sopen00g006920, Sopen06g027750, Sopen04g024850, Sopen11g012200, Sopen01g042050,
Sopen01g049940, Sopen10g014160, Sopen06g014570, Sopen01g012100, Sopen06g031900, Sopen06g010920, Sopen07g028000, Sopen06g016310, Sopen10g006930, Sopen05g025460, Sopen02g033130, Sopen08g023770, Sopen01g052250, Sopen02g009910, Sopen08g005760, Sopen04g004590, Sopen11g012060, Sopen08g026360, Sopen06g011980, Sopen12g026020, Sopen01g026040, Sopen12g002390, Sopen10g036010, Sopen02g020690, Sopen06g027810,
Sopen09g009660, Sopen10g008620, Sopen12g030110, Sopen00g002230, Sopen08g006660, Sopen11g017040, Sopen03g024290, Sopen09g014150, Sopen10g010180, Sopen01g041010, Sopen05g011280, Sopen05g014010, Sopen01g053120, Sopen10g011580, Sopen08g016940, Sopen10g001870, Sopen07g012710, Sopen11g015620, Sopen02g009270, Sopen07g012990, Sopen11g001730, Sopen03g011830, Sopen03g033910, Sopen01g032790, Sopen04g029530,
Sopen08g008600, Sopen07g009150, Sopen03g015980, Sopen09g024980, Sopen04g016160, Sopen08g002110, Sopen09g008350, Sopen10g026530, Sopen06g026980, Sopen02g011250, Sopen08g010200, Sopen08g022240, Sopen10g022170, Sopen10g028290, Sopen09g025000, Sopen09g005540, Sopen06g003630, Sopen04g031040, Sopen11g024500, Sopen07g030340, Sopen03g034550, Sopen08g004210, Sopen03g007660, Sopen10g002450, Sopen01g044580,
Sopen04g014200, Sopen09g015380, Sopen01g044870, Sopen04g033690, Sopen07g032670, Sopen02g014760, Sopen12g019220, Sopen11g027490, Sopen10g022080, Sopen00g002220, Sopen06g024720, Sopen05g018080, Sopen07g004290, Sopen11g006910, Sopen05g025070, Sopen08g017310, Sopen01g036220, Sopen03g012340, Sopen10g032870, Sopen02g003850, Sopen01g051060, Sopen05g019680, Sopen08g008520, Sopen06g028520, Sopen01g024110,
Sopen03g007380, Sopen01g043380, Sopen09g031690, Sopen08g029470, Sopen03g030000, Sopen03g017990, Sopen04g025360, Sopen07g025470, Sopen07g017940, Sopen01g028890, Sopen09g003070, Sopen03g016700, Sopen03g035680, Sopen03g014800, Sopen05g018580, Sopen03g030980, Sopen10g014670, Sopen07g028770, Sopen04g028270, Sopen06g024300, Sopen09g001570, Sopen01g006430, Sopen04g009200, Sopen10g013040, Sopen09g017130,
Sopen10g029120, Sopen01g025040, Sopen01g041380, Sopen01g046400, Sopen02g028950, Sopen03g030010, Sopen03g019830, Sopen00g003900, Sopen01g004090, Sopen09g022930, Sopen02g006630, Sopen08g015740, Sopen04g033120, Sopen03g005320, Sopen02g008880, Sopen06g032240, Sopen06g026380, Sopen03g027500, Sopen08g014160, Sopen10g016470, Sopen10g020720, Sopen06g001360, Sopen12g031540, Sopen06g011320, Sopen03g006610,
Sopen01g004530, Sopen06g024150, Sopen09g009020, Sopen01g008940, Sopen10g011710, Sopen06g020670, Sopen01g002480, Sopen04g016560, Sopen05g013580, Sopen04g036170, Sopen11g024180, Sopen02g027700, Sopen01g049750, Sopen03g008070, Sopen08g007910, Sopen10g034060, Sopen10g017090, Sopen12g028310, Sopen08g018170, Sopen11g005930
